Regulon: RrC2737_p3 targets
Species: Raphanus raphanistrum
Database: PlantRegMap
Method: promoter scan with the factor's binding motif, no further support

Genes with the motif in their promoter (472):
RrC10194_p2, RrC10196_p3, RrC1019_p1, RrC10203_p1, RrC1025_p4, RrC10484_p4, RrC1049_p2, RrC10507_p2, RrC1051_p1, RrC1055_p4, RrC10599_p1, RrC10672_p1, RrC10679_p1, RrC1069_p1, RrC10792_p2, RrC10862_p1, RrC1099_p3, RrC11064_p1, RrC11067_p3, RrC110_p6, RrC11109_p2, RrC11188_p1, RrC11202_p2, RrC1121_p5, RrC11241_p1,
RrC11246_p2, RrC1126_p5, RrC11282_p2, RrC11378_p1, RrC113_p1, RrC11422_p1, RrC11501_p1, RrC11533_p1, RrC11552_p2, RrC1171_p2, RrC11723_p1, RrC11724_p1, RrC1172_p3, RrC11741_p2, RrC11763_p1, RrC117_p5, RrC11821_p1, RrC1187_p2, RrC12086_p1, RrC12490_p2, RrC12506_p1, RrC12554_p1, RrC125_p8, RrC1272_p6, RrC12774_p1,
RrC1281_p2, RrC1287_p5, RrC13004_p1, RrC1300_p3, RrC13017_p2, RrC13101_p1, RrC1310_p6, RrC1311_p3, RrC131_p8, RrC1326_p2, RrC1336_p2, RrC13667_p1, RrC1366_p3, RrC1366_p4, RrC13701_p1, RrC137_p9, RrC1382_p5, RrC1384_p3, RrC13957_p2, RrC13988_p2, RrC14216_p1, RrC14225_p1, RrC1429_p3, RrC1433_p6, RrC14368_p1,
RrC14395_p2, RrC14405_p1, RrC1446_p3, RrC14633_p1, RrC14719_p1, RrC14763_p1, RrC14763_p2, RrC14808_p1, RrC14838_p1, RrC14_p15, RrC15092_p1, RrC15224_p1, RrC15257_p1, RrC15274_p1, RrC15298_p1, RrC1529_p1, RrC15345_p1, RrC1542_p1, RrC1543_p5, RrC1544_p3, RrC154_p9, RrC1553_p5, RrC15551_p2, RrC15573_p1, RrC15624_p1,
RrC1574_p4, RrC1592_p1, RrC15_p6, RrC16090_p2, RrC16174_p1, RrC16203_p2, RrC16245_p2, RrC1625_p2, RrC1635_p7, RrC1636_p2, RrC16425_p2, RrC16458_p1, RrC1657_p3, RrC16657_p1, RrC16737_p1, RrC16806_p1, RrC16814_p1, RrC16_p16, RrC1712_p1, RrC17240_p2, RrC1746_p3, RrC174_p8, RrC17874_p1, RrC179_p1, RrC1801_p3,
RrC18020_p1, RrC18020_p2, RrC18082_p2, RrC18098_p1, RrC18117_p1, RrC1824_p4, RrC18274_p1, RrC18420_p1, RrC18597_p1, RrC1859_p6, RrC18607_p1, RrC1876_p3, RrC18805_p1, RrC18811_p1, RrC18822_p1, RrC1883_p1, RrC1884_p3, RrC18953_p2, RrC18998_p1, RrC19216_p1, RrC1923_p1, RrC1924_p1, RrC19426_p1, RrC1943_p1, RrC1943_p2,
RrC19808_p1, RrC19869_p1, RrC19965_p1, RrC1_p14, RrC1_p19, RrC20018_p1, RrC2001_p2, RrC20112_p2, RrC2014_p1, RrC2016_p1, RrC2055_p4, RrC2067_p2, RrC2090_p4, RrC2095_p5, RrC20969_p1, RrC2104_p4, RrC21093_p1, RrC21122_p1, RrC2120_p2, RrC2126_p1, RrC21314_p1, RrC2137_p3, RrC213_p5, RrC21704_p1, RrC21758_p1,
RrC21801_p1, RrC21820_p1, RrC2189_p1, RrC22006_p1, RrC2210_p3, RrC22138_p1, RrC2238_p3, RrC2241_p2, RrC22442_p1, RrC22467_p1, RrC22643_p1, RrC2269_p5, RrC22817_p1, RrC2289_p1, RrC2296_p1, RrC2316_p1, RrC2316_p2, RrC2328_p1, RrC23295_p1, RrC2361_p3, RrC23672_p2, RrC2376_p2, RrC2404_p2, RrC24334_p1, RrC24813_p1,
RrC2495_p1, RrC24972_p1, RrC24_p8, RrC2503_p1, RrC2518_p1, RrC2519_p1, RrC25227_p1, RrC2536_p2, RrC2561_p2, RrC257_p1, RrC25825_p1, RrC2603_p2, RrC2612_p4, RrC26209_p1, RrC263_p5, RrC26613_p1, RrC2681_p1, RrC26842_p1, RrC268_p4, RrC268_p8, RrC27111_p1, RrC2743_p5, RrC2751_p4, RrC27744_p1, RrC2788_p4,
RrC27_p5, RrC28226_p1, RrC2859_p5, RrC2864_p1, RrC287_p1, RrC2887_p5, RrC2894_p2, RrC2898_p3, RrC289_p1, RrC2937_p4, RrC2939_p2, RrC29514_p1, RrC29756_p1, RrC29848_p1, RrC29_p1, RrC2_p7, RrC300_p2, RrC3013_p3, RrC3051_p2, RrC3062_p4, RrC3066_p5, RrC3075_p1, RrC31020_p1, RrC313_p2, RrC313_p3,
RrC3166_p2, RrC3197_p1, RrC32146_p2, RrC3232_p3, RrC331_p1, RrC3346_p1, RrC3347_p1, RrC3371_p2, RrC337_p3, RrC3413_p1, RrC3416_p1, RrC34322_p1, RrC343_p6, RrC3465_p4, RrC35441_p1, RrC354_p5, RrC3559_p1, RrC3561_p4, RrC359_p6, RrC3608_p3, RrC36823_p1, RrC3698_p1, RrC3700_p2, RrC3718_p3, RrC3745_p3,
RrC375_p2, RrC3790_p1, RrC3882_p2, RrC3926_p4, RrC39795_p1, RrC3983_p1, RrC3984_p1, RrC3989_p1, RrC3995_p1, RrC4020_p1, RrC4024_p1, RrC4044_p2, RrC4072_p4, RrC4109_p1, RrC41192_p1, RrC4129_p2, RrC4144_p4, RrC4144_p5, RrC4147_p1, RrC4172_p2, RrC4178_p2, RrC418_p10, RrC421_p8, RrC421_p9, RrC4226_p1,
RrC4252_p2, RrC4253_p4, RrC426_p7, RrC434_p1, RrC434_p2, RrC435_p1, RrC4367_p2, RrC4402_p3, RrC4433_p1, RrC4442_p1, RrC4454_p1, RrC44892_p1, RrC451_p3, RrC4520_p2, RrC4612_p3, RrC4649_p4, RrC4662_p2, RrC4665_p3, RrC4675_p2, RrC4798_p1, RrC47_p10, RrC47_p9, RrC4812_p2, RrC4832_p1, RrC4858_p1,
RrC4870_p1, RrC4877_p1, RrC4891_p1, RrC491_p2, RrC4924_p4, RrC497_p2, RrC4995_p2, RrC5017_p1, RrC5018_p2, RrC5032_p2, RrC5047_p4, RrC505_p3, RrC5063_p2, RrC5073_p1, RrC51575_p1, RrC516_p1, RrC5195_p1, RrC5250_p3, RrC526_p4, RrC52_p10, RrC5308_p1, RrC5314_p2, RrC5339_p2, RrC5382_p3, RrC5390_p2,
RrC5419_p1, RrC546_p8, RrC5491_p2, RrC552_p3, RrC5541_p3, RrC5567_p2, RrC55_p6, RrC5606_p2, RrC5632_p1, RrC5643_p3, RrC570_p5, RrC5730_p1, RrC5779_p2, RrC5944_p1, RrC5979_p3, RrC59_p1, RrC6042_p1, RrC606_p4, RrC6106_p2, RrC622_p4, RrC6257_p1, RrC6316_p1, RrC6340_p1, RrC6357_p3, RrC6372_p1,
RrC6389_p1, RrC641_p4, RrC642_p6, RrC6436_p3, RrC6456_p1, RrC647_p5, RrC647_p6, RrC647_p7, RrC650_p8, RrC6574_p1, RrC6585_p3, RrC6629_p1, RrC670_p1, RrC6712_p2, RrC6742_p1, RrC685_p6, RrC686_p9, RrC691_p2, RrC691_p3, RrC6986_p1, RrC6999_p2, RrC7068_p1, RrC7070_p1, RrC7095_p1, RrC7114_p1,
RrC718_p7, RrC719_p4, RrC721_p4, RrC724_p1, RrC724_p4, RrC724_p5, RrC7335_p2, RrC7339_p2, RrC739_p2, RrC740_p2, RrC7463_p2, RrC7556_p1, RrC756_p1, RrC765_p5, RrC771_p3, RrC7730_p1, RrC7805_p1, RrC7948_p2, RrC8000_p1, RrC8043_p1, RrC8093_p1, RrC8095_p1, RrC809_p1, RrC8108_p1, RrC8119_p2,
RrC8287_p2, RrC8307_p1, RrC8331_p1, RrC842_p10, RrC8468_p1, RrC8530_p1, RrC8535_p2, RrC8630_p1, RrC8749_p1, RrC8776_p1, RrC8801_p2, RrC8833_p3, RrC8867_p1, RrC8891_p1, RrC8960_p1, RrC898_p4, RrC89_p2, RrC901_p1, RrC9026_p2, RrC9031_p1, RrC9048_p1, RrC908_p3, RrC908_p7, RrC909_p4, RrC9135_p1,
RrC9206_p1, RrC9211_p1, RrC9267_p1, RrC9302_p1, RrC9311_p1, RrC933_p11, RrC9364_p1, RrC9384_p2, RrC9388_p1, RrC9497_p1, RrC9497_p2, RrC9570_p4, RrC958_p6, RrC959_p7, RrC959_p9, RrC9661_p1, RrC983_p2, RrC9866_p1, RrC9898_p1, RrC98_p13, RrC9926_p1, RrC995_p4
